Lysine biosynthesis in Neptuniibacter halophilus LMG 25378

Genome GCF_030295765.1 (Gammaproteobacteria); 9 of 12 orthologous groups present.

- MetL1, Aspartate kinase (COG0527; EC 2.7.2.4): QUD59_RS00805 (WP_286238919.1, 477 aa), QUD59_RS10210 (WP_286236858.1, 411 aa), QUD59_RS11985 (WP_286237262.1, 477 aa)
  L-aspartate + ATP = 4-phospho-L-aspartate + ADP
- Asd, Aspartate-semialdehyde dehydrogenase (COG0136; EC 1.2.1.11): QUD59_RS01350 (WP_286239074.1, 340 aa), QUD59_RS01355 (WP_286239076.1, 371 aa)
  L-aspartate 4-semialdehyde + phosphate + NADP(+) = 4-phospho-L-aspartate + NADPH + H(+)
- DapA, 4-hydroxy-tetrahydrodipicolinate synthase (COG0329; EC 4.3.3.7): QUD59_RS00530 (WP_286238853.1, 302 aa), QUD59_RS01005 (WP_286238972.1, 291 aa)
  L-aspartate 4-semialdehyde + pyruvate = (2S,4S)-4-hydroxy-2,3,4,5-tetrahydrodipicolinate + H2O + H(+)
- DapB, 4-hydroxy-tetrahydrodipicolinate reductase (COG0289; EC 1.17.1.8): QUD59_RS09495 (WP_286236681.1, 268 aa)
  (1) (S)-2,3,4,5-tetrahydrodipicolinate + NAD(+) + H2O = (2S,4S)-4-hydroxy-2,3,4,5-tetrahydrodipicolinate + NADH + H(+). (2) (S)-2,3,4,5-tetrahydrodipicolinate + NADP(+) + H2O = (2S,4S)-4-hydroxy-2,3,4,5-tetrahydrodipicolinate + NADPH + H(+)
- DapD, Tetrahydrodipicolinate N-succinyltransferase (COG2171; EC 2.3.1.117): QUD59_RS10570 (WP_286236935.1, 343 aa)
  (S)-2,3,4,5-tetrahydrodipicolinate + succinyl-CoA + H2O = (S)-2-succinylamino-6-oxoheptanedioate + CoA
- DapF, Diaminopimelate epimerase (COG0253; EC 5.1.1.7): QUD59_RS09350 (WP_286236645.1, 280 aa)
  (2S,6S)-2,6-diaminopimelate = meso-2,6-diaminopimelate
- LysA, Diaminopimelate decarboxylase (COG0019; EC 4.1.1.20): QUD59_RS09345 (WP_286236644.1, 418 aa), QUD59_RS16280 (WP_286238243.1, 385 aa)
  meso-2,6-diaminopimelate + H(+) = L-lysine + CO2
- ARO8, 2-aminoadipate aminotransferase (COG1167; EC 2.6.1.39): QUD59_RS03330 (WP_286239575.1, 469 aa), QUD59_RS03475 (WP_286239622.1, 482 aa), QUD59_RS12875 (WP_286237470.1, 472 aa), QUD59_RS13110 (WP_286237527.1, 446 aa)
  L-2-aminoadipate + 2-oxoglutarate = 2-oxoadipate + L-glutamate
- LysX, LysW-2-aminoadipate ligase (COG0189; EC 6.3.2.43): QUD59_RS03135 (WP_286239527.1, 299 aa), QUD59_RS05350 (WP_286240066.1, 339 aa), QUD59_RS09530 (WP_286236690.1, 317 aa)
  [amino-group carrier protein]-C-terminal-L-glutamate + L-2-aminoadipate + ATP = [amino-group carrier protein]-C-terminal-N-(1,4-dicarboxybutan-1-yl)-L-glutamine + ADP + phosphate + H(+)
Not found in this genome: AbgB (COG1473), Lys2b (COG3320), Saccharopine reductase (COG1748)
